# Streptomycin biosynthesis - Methylomicrobium lacus
KEGG pathway mlau00521
Organism: Methylomicrobium lacus (Prokaryotes > Bacteria > other Gammaproteobacteria > Methylomicrobium)
Genes are placed on KEGG's reference pathway by orthology. The organism may not use every step.
Only part of this genome's gene assignments is listed here.
Class: Metabolism > Biosynthesis of other secondary metabolites

## dTDP-L-Rha biosynthesis, Glc-1P => dTDP-L-Rha (module M00793, complete in this genome)
1. D-Glucose 1-phosphate => dTDP-glucose. dTTP + D-Glucose 1-phosphate <=> Diphosphate + dTDP-glucose (R02328, EC 2.7.7.24). Catalysed by glucose-1-phosphate thymidylyltransferase: rfbA (ACEPPP_04840), rfbA (ACEPPP_06425).
2. dTDP-glucose => dTDP-4-oxo-6-deoxy-D-glucose. dTDP-glucose <=> dTDP-4-oxo-6-deoxy-D-glucose + H2O (R06513, EC 4.2.1.46). Catalysed by dTDP-glucose 4,6-dehydratase: rfbB (ACEPPP_06430).
3. dTDP-4-oxo-6-deoxy-D-glucose <=> dTDP-4-dehydro-beta-L-rhamnose (R06514, EC 5.1.3.13). Catalysed by dTDP-4-dehydrorhamnose 3,5-epimerase: rfbC (ACEPPP_06415), rfbC (ACEPPP_17835).
4. dTDP-4-dehydro-beta-L-rhamnose => dTDP-L-rhamnose. Reaction R02777.

## Further reactions
* D-Glucose => D-Glucose 6-phosphate. ATP + D-Glucose <=> ADP + D-Glucose 6-phosphate (R00299, EC 2.7.1.2). Catalysed by glucokinase: glk (ACEPPP_02815).

## Modules complete in this genome
* dTDP-L-Rha biosynthesis, Glc-1P => dTDP-L-Rha (M00793)
